# Photosynthesis > CAM/C4 photosynthesis

Organism: Cucumis sativus L.
Source: MapMan bin assignment (PLAZA 5.0)

Photosynthesis > CAM/C4 photosynthesis > phosphoenolpyruvate (PEP) carboxylase activity (4):
CsaV3_3G012120, CsaV3_4G033150, CsaV3_5G028880, CsaV3_7G005670

Photosynthesis > CAM/C4 photosynthesis > NAD-dependent malate dehydrogenase (2):
- CsaV3_3G007460
- CsaV3_2G012760

Identifier: 1.4
Parent bin: Photosynthesis
Child terms with annotated genes: Photosynthesis > CAM/C4 photosynthesis > phosphoenolpyruvate (PEP) carboxylase activity (4); Photosynthesis > CAM/C4 photosynthesis > NAD-dependent malate dehydrogenase (2)
